Protein lipoylation via endogenous pathway in Candidatus Thiodiazotropha endolucinida

Class: Protein modification. Proteins placed by automatic annotation (unreviewed entries).

Sub-pathway: protein N(6)-(lipoyl)lysine from octanoyl-[acyl-carrier-protein]
Step 1 of 2: lipoyl(octanoyl) transferase (EC 2.3.1.181). Genes: lipB (CODIS_17850, A0A7Z0VMH6)
  octanoyl-[ACP] + L-lysyl-[protein] = N(6)-octanoyl-L-lysyl-[protein] + holo-[ACP] + H(+) [RHEA:17665]
Step 2 of 2: lipoyl synthase (EC 2.8.1.8). Genes: lipA (CODIS_17840, A0A7Z0VMI2)
  [[Fe-S] cluster scaffold protein carrying a second [4Fe-4S](2+) cluster] + N(6)-octanoyl-L-lysyl-[protein] + 2 oxidized [2Fe-2S]-[ferredoxin] + 2 S-adenosyl-L-methionine + 4 H(+) = [[Fe-S] cluster scaffold protein] + N(6)-[(R)-dihydrolipoyl]-L-lysyl-[protein] + 4 Fe(3+) + 2 hydrogen sulfide + 2 5'-deoxyadenosine + 2 L-methionine + 2 reduced [2Fe-2S]-[ferredoxin] [RHEA:16585]
